# Cell cycle organisation > DNA replication > initiation > replicated DNA checkpoint protein (TopBP1)

Organism: Acer truncatum
Source: MapMan bin assignment (PLAZA 5.0)

Genes assigned to this bin (1):
- Atru.chr5.1036

Identifier: 13.2.2.4
Parent bin: Cell cycle organisation > DNA replication > initiation
